Organism: Streptomyces griseomycini. Proteins placed by automatic annotation (unreviewed entries).

Sub-pathway: (R)-pantoate from 3-methyl-2-oxobutanoate
Step 1 of 2: 3-methyl-2-oxobutanoate hydroxymethyltransferase (EC 2.1.2.11). Genes: panB (FHS37_000490, A0A7W7LUJ2)
  (6R)-5,10-methylene-5,6,7,8-tetrahydrofolate + 3-methyl-2-oxobutanoate + H2O = 2-dehydropantoate + (6S)-5,6,7,8-tetrahydrofolate [RHEA:11824]
Step 2 of 2: 2-dehydropantoate 2-reductase (EC 1.1.1.169). Genes: FHS37_000575 (A0A7W7LUA3)
  (R)-pantoate + NADP(+) = 2-dehydropantoate + NADPH + H(+) [RHEA:16233]

Sub-pathway: beta-alanine from L-aspartate
Step 1 of 1: aspartate 1-decarboxylase (EC 4.1.1.11). Genes: panD (FHS37_006076, A0A7W7PVE1)
  L-aspartate + H(+) = beta-alanine + CO2 [RHEA:19497]

Sub-pathway: (R)-pantothenate from (R)-pantoate and beta-alanine
Step 1 of 1: pantoate--beta-alanine ligase (AMP-forming) (EC 6.3.2.1). Genes: panC (FHS37_002346, A0A7W7PPB5)
  (R)-pantoate + beta-alanine + ATP = (R)-pantothenate + AMP + diphosphate + H(+) [RHEA:10912]

Pathway: (R)-pantothenate biosynthesis (cofactor biosynthesis) in Streptomyces griseomycini.
